Choline metabolism in cancer - Callithrix jacchus (white-tufted-ear marmoset)
KEGG pathway cjc05231
Organism: Callithrix jacchus (white-tufted-ear marmoset) (Eukaryotes > Animals > Mammals > Primates)
Projected from a reference pathway through KEGG orthologs, so not all of it need apply to this organism.
Class: Human Diseases > Cancer: overview

[Interactions and regulation (reference wiring, genes placed by orthology)]
  EGF group (EGF, PDGFA, PDGFB, PDGFC, PDGFD) activates EGFR/PDGFRA/PDGFRB.
  EGFR/PDGFRA/PDGFRB activates GRB2 and PIK3CB group (PIK3CB, PIK3CD, PIK3CA, PIK3R1, PIK3R2, PIK3R3).
  GRB2 activates SOS2/SOS1.
  SOS2/SOS1 activates HRAS group (HRAS, KRAS, NRAS, 108591807 [NRAS]).
  HRAS group activates RAF1 and RALGDS.
  HRAS group indirectly activates PLD2/PLD1 and PLCG1.
  RAF1 indirectly activates PLD2/PLD1 and CHKB/CHKA.
  RAF1 activates MAP2K1/MAP2K2 by phosphorylation.
  MAP2K1/MAP2K2 activates MAPK1/MAPK3 by phosphorylation.
  MAPK1/MAPK3 inhibits PCYT1B/PCYT1A by phosphorylation.
  MAPK1/MAPK3 induces expression of PLA2G4F group (PLA2G4F, PLA2G4D, PLA2G4E, PLA2G4A, PLA2G4B).
  RALGDS activates MAPK9/MAPK10/MAPK8.
  RALGDS indirectly activates PLD2/PLD1 and CHKB/CHKA.
  MAPK9/MAPK10/MAPK8 inhibits PCYT1B/PCYT1A by phosphorylation.
  MAPK9/MAPK10/MAPK8 induces expression of PLA2G4F group.
  PIK3CB group activates Phosphatidylinositol-3,4,5-trisphosphate.
  PIK3CB group indirectly activates CHKB/CHKA and PLD2/PLD1.
  Phosphatidylinositol-3,4,5-trisphosphate activates PDPK1.
  PDPK1 activates AKT2/AKT3/AKT1.
  AKT2/AKT3/AKT1 inhibits TSC1/TSC2 by phosphorylation.
  RHEB activates MTOR.
  MTOR activates RPS6KB2/RPS6KB1 by phosphorylation.
  MTOR inhibits EIF4EBP1 by phosphorylation.
  SP1 indirectly activates SLC5A7 group (SLC5A7, SLC44A5, SLC44A4, SLC44A2, SLC44A3, SLC22A1, SLC22A2, SLC22A3, SLC22A5, SLC22A4).
  HIF1A indirectly activates CHKB/CHKA.
  Phosphatidate activates RAF1, MTOR, PIP5K1C/PIP5K1A/PIP5K1B and RAC1 group (RAC1, RAC2, RAC3, 100895294 [RAC1]).
  RAC1 group indirectly activates WASF1/WASF2/WASF3.
  PIP5K1C/PIP5K1A/PIP5K1B indirectly activates WAS.
  JUN/FOS indirectly activates CHKB/CHKA.
  SP1 indirectly activates PLD2/PLD1.
  SP1 indirectly activates PCYT1B/PCYT1A.
  Diacylglycerol activates PRKCA/PRKCB/PRKCG.

[Genes]
  PIP5K1C (100397115): phosphatidylinositol 4-phosphate 5-kinase type-1 gamma isoform X1 [K00889; EC 2.7.1.68]
  PIP5K1A (100398080): phosphatidylinositol 4-phosphate 5-kinase type-1 alpha isoform X6 [K00889; EC 2.7.1.68]
  PIP5K1B (100398292): phosphatidylinositol 4-phosphate 5-kinase type-1 beta isoform X1 [K00889; EC 2.7.1.68]
  DGKH (100386535): diacylglycerol kinase eta isoform X1 [K00901; EC 2.7.1.107]
  DGKK (100390728): diacylglycerol kinase kappa [K00901; EC 2.7.1.107]
  DGKG (100390807): diacylglycerol kinase gamma isoform X4 [K00901; EC 2.7.1.107]
  DGKB (100394266): diacylglycerol kinase beta [K00901; EC 2.7.1.107]
  DGKE (100395461): diacylglycerol kinase epsilon isoform X1 [K00901; EC 2.7.1.107]
  DGKD (100400766): diacylglycerol kinase delta isoform X1 [K00901; EC 2.7.1.107]
  DGKA (100405635): diacylglycerol kinase alpha isoform X1 [K00901; EC 2.7.1.107]
  DGKI (100409038): diacylglycerol kinase iota isoform X10 [K00901; EC 2.7.1.107]
  DGKQ (100415079): diacylglycerol kinase theta [K00901; EC 2.7.1.107]
  DGKZ (100415148): diacylglycerol kinase zeta isoform X1 [K00901; EC 2.7.1.107]
  PIK3CB (100391655): phosphatidylinositol 4,5-bisphosphate 3-kinase catalytic subunit beta isoform isoform X2 [K00922; EC 2.7.1.153]
  PIK3CD (100398849): phosphatidylinositol 4,5-bisphosphate 3-kinase catalytic subunit delta isoform isoform X1 [K00922; EC 2.7.1.153]
  PIK3CA (100403494): phosphatidylinositol 4,5-bisphosphate 3-kinase catalytic subunit alpha isoform [K00922; EC 2.7.1.153]
  PCYT1B (100388909): LOW QUALITY PROTEIN: choline-phosphate cytidylyltransferase B [K00968; EC 2.7.7.15]
  PCYT1A (100405078): choline-phosphate cytidylyltransferase A [K00968; EC 2.7.7.15]
  CHPT1 (100401644): cholinephosphotransferase 1 isoform X1 [K00994; EC 2.7.8.2]
  PLPP3 (100395846): phospholipid phosphatase 3 [K01080; EC 3.1.3.4, 3.1.3.113, 3.1.3.114, 3.1.3.115]
  PLPP1 (100401080): phospholipid phosphatase 1 isoform X4 [K01080; EC 3.1.3.4, 3.1.3.113, 3.1.3.114, 3.1.3.115]
  PLPP2 (100410546): phospholipid phosphatase 2 isoform X1 [K01080; EC 3.1.3.4, 3.1.3.113, 3.1.3.114, 3.1.3.115]
  LOC100410701 (100410701): phospholipid phosphatase 2-like isoform X1 [K01080; EC 3.1.3.4, 3.1.3.113, 3.1.3.114, 3.1.3.115]
  PLD2 (100391217): phospholipase D2 isoform X1 [K01115; EC 3.1.4.4]
  PLD1 (100397093): phospholipase D1 isoform X1 [K01115; EC 3.1.4.4]
  PLCG1 (100397497): 1-phosphatidylinositol 4,5-bisphosphate phosphodiesterase gamma-1 [K01116; EC 3.1.4.11]
  PIK3R1 (100392639): phosphatidylinositol 3-kinase regulatory subunit alpha isoform X2 [K02649]
  PIK3R2 (100406689): phosphatidylinositol 3-kinase regulatory subunit beta [K02649]
  PIK3R3 (100414659): phosphatidylinositol 3-kinase regulatory subunit gamma isoform X2 [K02649]
  PRKCA (100391814): protein kinase C alpha type [K02677; EC 2.7.11.13]
  HRAS (100406017): GTPase HRas [K02833]
  SOS2 (100410124): son of sevenless homolog 2 isoform X1 [K03099]
  SOS1 (100414931): son of sevenless homolog 1 isoform X1 [K03099]
  EGF (100388651): pro-epidermal growth factor isoform X1 [K04357]
  PDGFA (100412906): platelet-derived growth factor subunit A isoform X4 [K04359]
  EGFR (100412158): epidermal growth factor receptor isoform X1 [K04361; EC 2.7.10.1]
  PDGFRA (100412331): platelet-derived growth factor receptor alpha precursor [K04363; EC 2.7.10.1]
  GRB2 (100395682): growth factor receptor-bound protein 2 [K04364]
  RAF1 (100415300): RAF proto-oncogene serine/threonine-protein kinase isoform X1 [K04366; EC 2.7.11.1]
  MAP2K1 (100387394): dual specificity mitogen-activated protein kinase kinase 1 isoform X1 [K04368; EC 2.7.12.2]
  MAP2K2 (100393991): dual specificity mitogen-activated protein kinase kinase 2 [K04369; EC 2.7.12.2]
  MAPK1 (100400700): mitogen-activated protein kinase 1 [K04371; EC 2.7.11.24]
  MAPK3 (100404815): mitogen-activated protein kinase 3 [K04371; EC 2.7.11.24]
  FOS (100390054): protein c-Fos [K04379]
  RAC1 (100404109): ras-related C3 botulinum toxin substrate 1 isoform X1 [K04392]
  100895294: LOW QUALITY PROTEIN: ras-related C3 botulinum toxin substrate 1-like [K04392]
  MAPK9 (100387686): mitogen-activated protein kinase 9 isoform X1 [K04440; EC 2.7.11.24]
  MAPK10 (100390109): mitogen-activated protein kinase 10 isoform X7 [K04440; EC 2.7.11.24]
  MAPK8 (100392721): mitogen-activated protein kinase 8 isoform X1 [K04440; EC 2.7.11.24]
  JUN (100400411): transcription factor Jun [K04448]
  AKT2 (100388080): RAC-beta serine/threonine-protein kinase isoform X1 [K04456; EC 2.7.11.1]
  AKT3 (100399039): RAC-gamma serine/threonine-protein kinase isoform X6 [K04456; EC 2.7.11.1]
  AKT1 (100404447): RAC-alpha serine/threonine-protein kinase isoform X1 [K04456; EC 2.7.11.1]
  SP1 (100407824): transcription factor Sp1 isoform X3 [K04684]
  RPS6KB2 (100397180): ribosomal protein S6 kinase beta-2 [K04688; EC 2.7.11.1]
  RPS6KB1 (100409247): ribosomal protein S6 kinase beta-1 isoform X3 [K04688; EC 2.7.11.1]
  PDGFRB (100389852): platelet-derived growth factor receptor beta [K05089; EC 2.7.10.1]
  PDGFC (100393010): platelet-derived growth factor C isoform X1 [K05450]
  PDGFD (100398033): platelet-derived growth factor D isoform X1 [K05450]
  WAS (100412947): actin nucleation-promoting factor WAS [K05747]
  WASF2 (100391469): actin-binding protein WASF2 [K05748]
  WASF1 (100403045): actin-binding protein WASF1 isoform X1 [K05753]
  WASF3 (100388335): actin-binding protein WASF3 isoform X1 [K06083]
  LYPLA1 (100414469): acyl-protein thioesterase 1 isoform X1 [K06128; EC 3.1.1.5]
  PDPK1 (100389944): 3-phosphoinositide-dependent protein kinase 1 isoform X4 [K06276; EC 2.7.11.1]
  MTOR (100406608): serine/threonine-protein kinase mTOR [K07203; EC 2.7.11.1]
  EIF4EBP1 (100386453): eukaryotic translation initiation factor 4E-binding protein 1 [K07205]
  TSC1 (100407741): hamartin isoform X2 [K07206]
  TSC2 (100390664): LOW QUALITY PROTEIN: tuberin [K07207]
  RHEB (100410955): GTP-binding protein Rheb isoform X2 [K07208]
  KRAS (118144179): GTPase KRas isoform X2 [K07827]
  NRAS (100414782): GTPase NRas isoform X2 [K07828]
  108591807: GTPase NRas-like [K07828]
  RAC2 (100395636): ras-related C3 botulinum toxin substrate 2 [K07860]
  RAC3 (100400756): ras-related C3 botulinum toxin substrate 3 isoform X1 [K07861]
  SLC22A1 (100412933): solute carrier family 22 member 1 isoform X2 [K08198]
  SLC22A2 (100389525): MFS transporter, OCT family, solute carrier family 22 (organic cation transporter), member 2 [K08199]
  SLC22A3 (100413296): MFS transporter, OCT family, solute carrier family 22 (organic cation transporter), member 3 [K08200]
  SLC22A5 (100408354): MFS transporter, OCT family, solute carrier family 22 (organic cation transporter), member 4/5/21 [K08202]
  SLC22A4 (100408711): MFS transporter, OCT family, solute carrier family 22 (organic cation transporter), member 4/5/21 [K08202]
  HIF1A (100411678): hypoxia-inducible factor 1-alpha isoform X1 [K08268]
  RALGDS (100409316): ral guanine nucleotide dissociation stimulator isoform X2 [K08732]
  CHKB (100404834): choline\/ethanolamine kinase isoform X1 [K14156; EC 2.7.1.32, 2.7.1.82]
  CHKA (100405900): choline kinase alpha isoform X1 [K14156; EC 2.7.1.32, 2.7.1.82]
  SLC5A7 (100409782): high affinity choline transporter 1 [K14387]
  SLC44A3 (100409033): solute carrier family 44 (choline transporter-like protein), member 3 [K15282]
  SLC44A5 (100387857): solute carrier family 44 (choline transporter-like protein), member 2/4/5 [K15377]
  SLC44A4 (100407887): solute carrier family 44 (choline transporter-like protein), member 2/4/5 [K15377]
  SLC44A2 (100411158): solute carrier family 44 (choline transporter-like protein), member 2/4/5 [K15377]
  PLA2G4F (100391709): LOW QUALITY PROTEIN: cytosolic phospholipase A2 zeta [K16342; EC 3.1.1.4]
  PLA2G4D (100400789): cytosolic phospholipase A2 delta [K16342; EC 3.1.1.4]
  PLA2G4E (100401154): cytosolic phospholipase A2 epsilon [K16342; EC 3.1.1.4]
  PLA2G4A (100402439): cytosolic phospholipase A2 isoform X1 [K16342; EC 3.1.1.4]
  PLA2G4B (118142760): cytosolic phospholipase A2 beta isoform X6 [K16342; EC 3.1.1.4]
  PDGFB (100388628): platelet-derived growth factor subunit B isoform X1 [K17386]
  GPCPD1 (100403898): glycerophosphocholine phosphodiesterase GPCPD1 isoform X1 [K18695; EC 3.1.4.2]
  PRKCB (100410136): protein kinase C beta type isoform X1 [K19662; EC 2.7.11.13]
  PRKCG (100404028): protein kinase C gamma type isoform X1 [K19663; EC 2.7.11.13]
